L-valine biosynthesis in Moorella mulderi DSM 14980

Class: Amino-acid biosynthesis. Proteins placed by automatic annotation (unreviewed entries).

Sub-pathway: L-valine from pyruvate
Step 1 of 4: acetolactate synthase (EC 2.2.1.6). Genes: ilvH (MOMUL_01600, A0A151B0K7), ilvB_1 (MOMUL_01590, A0A151B0N6), ilvB_2 (MOMUL_01610, A0A151B0W4)
  2 pyruvate + H(+) = (2S)-2-acetolactate + CO2 [RHEA:25249]
Step 2 of 4: ketol-acid reductoisomerase (NADP(+)) (EC 1.1.1.86); ketol-acid reductoisomerase [NAD(P)(+)] (EC 1.1.1.383). Genes: ilvC (MOMUL_08030, A0A151AZD8)
  (2R)-2,3-dihydroxy-3-methylbutanoate + NADP(+) = (2S)-2-acetolactate + NADPH + H(+) [RHEA:22068]
  (2R,3R)-2,3-dihydroxy-3-methylpentanoate + NADP(+) = (S)-2-ethyl-2-hydroxy-3-oxobutanoate + NADPH + H(+) [RHEA:13493]
Step 3 of 4: dihydroxy-acid dehydratase (EC 4.2.1.9). Genes: ilvD (MOMUL_01620, A0A151B0M5)
  (2R)-2,3-dihydroxy-3-methylbutanoate = 3-methyl-2-oxobutanoate + H2O [RHEA:24809]
  (2R,3R)-2,3-dihydroxy-3-methylpentanoate = (S)-3-methyl-2-oxopentanoate + H2O [RHEA:27694]
Step 4 of 4: branched-chain-amino-acid transaminase (EC 2.6.1.42). Genes: ilvE (MOMUL_01630, A0A151B104)
  L-isoleucine + 2-oxoglutarate = (S)-3-methyl-2-oxopentanoate + L-glutamate [RHEA:24801]
  L-leucine + 2-oxoglutarate = 4-methyl-2-oxopentanoate + L-glutamate [RHEA:18321]
  L-valine + 2-oxoglutarate = 3-methyl-2-oxobutanoate + L-glutamate [RHEA:24813]
